Pentose phosphate pathway in Pseudopedobacter saltans DSM 12145

Class: Carbohydrate degradation. Proteins placed by automatic annotation (unreviewed entries).

Sub-pathway: D-glyceraldehyde 3-phosphate and beta-D-fructose 6-phosphate from D-ribose 5-phosphate and D-xylulose 5-phosphate (non-oxidative stage)
Step 2 of 3: transaldolase (EC 2.2.1.2). Genes: tal (Pedsa_0183, F0SDP2)
  D-sedoheptulose 7-phosphate + D-glyceraldehyde 3-phosphate = D-erythrose 4-phosphate + beta-D-fructose 6-phosphate [RHEA:17053]

Sub-pathway: D-ribulose 5-phosphate from D-glucose 6-phosphate (oxidative stage)
Step 1 of 3: glucose-6-phosphate dehydrogenase (NADP(+)) (EC 1.1.1.49); glucose-6-phosphate dehydrogenase [NAD(P)(+)] (EC 1.1.1.363). Genes: zwf (Pedsa_2852, F0S8C7)
  D-glucose 6-phosphate + NADP(+) = 6-phospho-D-glucono-1,5-lactone + NADPH + H(+) [RHEA:15841]
Step 2 of 3: 6-phosphogluconolactonase (EC 3.1.1.31). Genes: pgl (Pedsa_2851, F0S8C6)
  6-phospho-D-glucono-1,5-lactone + H2O = 6-phospho-D-gluconate + H(+) [RHEA:12556]
Step 3 of 3: phosphogluconate dehydrogenase (NADP(+)-dependent, decarboxylating) (EC 1.1.1.44). Genes: Pedsa_2465 (F0SEU4)
  6-phospho-D-gluconate + NADP(+) = D-ribulose 5-phosphate + CO2 + NADPH [RHEA:10116]
